Phosphatidylinositol phosphate biosynthesis in [Actinomadura] parvosata subsp. kistnae

Class: Phospholipid metabolism. Proteins placed by automatic annotation (unreviewed entries).

Member. Genes: BKM31_04645 (A0A1V0AIW9)
  1,2-di-(9Z-octadecenoyl)-sn-glycero-3-cytidine-5'-diphosphate + 1D-myo-inositol 3-phosphate = 1,2-di-(9Z-octadecenoyl)-sn-glycero-3-phospho-(1D-myo-inositol-3-phosphate) + CMP + H(+) [RHEA:61216]
  a CDP-1,2-diacyl-sn-glycerol + 1D-myo-inositol 3-phosphate = a 1,2-diacyl-sn-glycero-3-phospho-(1D-myo-inositol-3-phosphate) + CMP + H(+) [RHEA:60504]
